Pantothenate and CoA biosynthesis - Ammodytes marinus (lesser sand-eel)
KEGG pathway ammm00770
Organism: Ammodytes marinus (lesser sand-eel)
Projected from a reference pathway through KEGG orthologs, so not all of it need apply to this organism.
Only part of this genome's gene assignments is listed here.
Class: Metabolism > Metabolism of cofactors and vitamins

Reactions:
* (R)-4'-Phosphopantothenoyl-L-cysteine => Pantetheine 4'-phosphate. (R)-4'-Phosphopantothenoyl-L-cysteine <=> Pantetheine 4'-phosphate + CO2 (R03269, EC 4.1.1.36). Catalysed by phosphopantothenoylcysteine decarboxylase: ppcdc (307250686).
* 3-Ureidopropionate => beta-Alanine. 3-Ureidopropionate + H2O <=> beta-Alanine + CO2 + Ammonia (R00905, EC 3.5.1.6). Catalysed by beta-ureidopropionase: upb1 (307260080).
